Coenzymes and prosthetic groups in Arcticibacter svalbardensis MN12 7
Subsystem of EMBL GEMs Arcticibacter svalbardensis MN12 7, a genome-scale metabolic model of Arcticibacter svalbardensis MN12 7. It holds 3 reactions and 2 genes.
The model file names no subsystems; reactions are grouped by the subsystem or pathway that their identifiers have in BiGG, VMH, KEGG or MetaCyc, so a group may be only a fragment of its pathway.

1. Uroporphyrinogen methyltransferase, EC 2.1.1.107
   2 S-Adenosyl-L-methionine + Uroporphyrinogen III => 2 S-Adenosyl-L-homocysteine + 2 H+ + Dihydrosirohydrochlorin  (cytosol)
   Genes: WP_016194423.1

2. Sirohydrochlorin dehydrogenase  NAD, EC 1.3.1.76
   NAD+ + Dihydrosirohydrochlorin => H+ + NADH + Sirohydrochlorin  (cytosol)
   Genes: WP_016197369.1

3. Sirohydrochlorin ferrochetalase, EC 4.99.1.4
   Fe2+ + Sirohydrochlorin => 2 H+ + Siroheme  (cytosol)

Genes: WP_016197369.1, WP_016194423.1